# Amino sugar and nucleotide sugar metabolism - Elizabethkingia bruuniana
KEGG pathway egm00520
Organism: Elizabethkingia bruuniana (Prokaryotes > Bacteria > Bacteroidota > Elizabethkingia)
The steps and any description are KEGG's general ones. This genome's genes are matched to them by orthology.
Class: Metabolism > Glycan biosynthesis and metabolism

GDP-Man biosynthesis, Fru-6P => GDP-Man (module M01000, complete in this genome)
(1) D-Fructose 6-phosphate <=> D-Mannose 6-phosphate. D-Mannose 6-phosphate <=> D-Fructose 6-phosphate (R00772, EC 5.3.1.8). Catalysed by mannose-6-phosphate isomerase: AYC65_15140.
(2) D-Mannose 6-phosphate <=> D-Mannose 1-phosphate (R01818, EC 5.4.2.8). Catalysed by phosphomannomutase: AYC65_17355.
(3) D-Mannose 1-phosphate <=> GDP-mannose. GTP + D-Mannose 1-phosphate <=> Diphosphate + GDP-mannose (R00885, EC 2.7.7.13). Catalysed by mannose-1-phosphate guanylyltransferase: AYC65_16560, AYC65_00800.

UDP-Gal biosynthesis, Gal => UDP-Gal (module M00554, complete in this genome)
(1) alpha-D-Galactose => alpha-D-Galactose 1-phosphate. ATP + alpha-D-Galactose <=> ADP + alpha-D-Galactose 1-phosphate (R01092, EC 2.7.1.6). Catalysed by galactokinase: AYC65_11315.
(2) alpha-D-Galactose 1-phosphate <=> UDP-alpha-D-galactose. UDP-glucose + alpha-D-Galactose 1-phosphate <=> D-Glucose 1-phosphate + UDP-alpha-D-galactose (R00955, EC 2.7.7.12). Catalysed by UDPglucose--hexose-1-phosphate uridylyltransferase: AYC65_11320.

UDP-GlcA/GalA biosynthesis, UDP-Glc => UDP-GlcA => UDP-GalA (module M00999, complete in this genome)
(1) UDP-glucose => UDP-glucuronate. UDP-glucose + H2O + 2 NAD+ <=> UDP-glucuronate + 2 NADH + 2 H+ (R00286, EC 1.1.1.22). Catalysed by UDPglucose 6-dehydrogenase: AYC65_18945.
(2) UDP-glucuronate <=> UDP-D-galacturonate (R01385, EC 5.1.3.6). Catalysed by UDP-glucuronate 4-epimerase: AYC65_17115.

UDP-MurNAc biosynthesis, Fru-6P => UDP-MurNAc (module M00995, partly present)
(1) D-Fructose 6-phosphate => D-Glucosamine 6-phosphate. L-Glutamine + D-Fructose 6-phosphate <=> L-Glutamate + D-Glucosamine 6-phosphate (R00768, EC 2.6.1.16). Catalysed by glutamine---fructose-6-phosphate transaminase (isomerizing): AYC65_00965.
(2) D-Glucosamine 6-phosphate <=> alpha-D-Glucosamine 1-phosphate. Reaction R02060. No gene is listed for this step.
(3) alpha-D-Glucosamine 1-phosphate => N-Acetyl-alpha-D-glucosamine 1-phosphate. Reaction R05332. No gene is listed for this step.
(4) N-Acetyl-alpha-D-glucosamine 1-phosphate => UDP-N-acetyl-alpha-D-glucosamine. Reaction R00416. No gene is listed for this step.
(5) UDP-N-acetyl-alpha-D-glucosamine => UDP-N-acetyl-3-(1-carboxyvinyl)-D-glucosamine. Phosphoenolpyruvate + UDP-N-acetyl-alpha-D-glucosamine <=> UDP-N-acetyl-3-(1-carboxyvinyl)-D-glucosamine + Orthophosphate (R00660, EC 2.5.1.7). Catalysed by UDP-N-acetylglucosamine 1-carboxyvinyltransferase: AYC65_13975.
(6) UDP-N-acetyl-3-(1-carboxyvinyl)-D-glucosamine => UDP-N-acetylmuramate. UDP-N-acetylmuramate + NAD+ <=> UDP-N-acetyl-3-(1-carboxyvinyl)-D-glucosamine + NADH + H+ (R03191, EC 1.3.1.98). Catalysed by UDP-N-acetylmuramate dehydrogenase: AYC65_14005. Alternatively: UDP-N-acetylmuramate + NADP+ <=> UDP-N-acetyl-3-(1-carboxyvinyl)-D-glucosamine + NADPH + H+ (R03192, EC 1.3.1.98). Catalysed by UDP-N-acetylmuramate dehydrogenase: AYC65_14005.

UDP-MurNAc biosynthesis, anhMurNAc => UDP-MurNAc (module M00996, partly present)
(1) 1,6-Anhydro-N-acetyl-beta-muramate => N-Acetylmuramic acid 6-phosphate. ATP + 1,6-Anhydro-N-acetyl-beta-muramate + H2O <=> ADP + N-Acetylmuramic acid 6-phosphate (R12755, EC 2.7.1.170). Catalysed by anhydro-N-acetylmuramic acid kinase: AYC65_08600.
(2) N-Acetylmuramic acid 6-phosphate => N-Acetylmuramate. Reaction R11785. No gene is listed for this step.
(3) N-Acetylmuramate => N-Acetylmuramic acid alpha-1-phosphate. N-Acetylmuramate + ATP <=> N-Acetylmuramic acid alpha-1-phosphate + ADP (R11024, EC 2.7.1.221). Catalysed by N-acetylmuramate 1-kinase: AYC65_18845.
(4) N-Acetylmuramic acid alpha-1-phosphate => UDP-N-acetylmuramate. N-Acetylmuramic acid alpha-1-phosphate + UTP <=> UDP-N-acetylmuramate + Diphosphate (R11025, EC 2.7.7.99). Catalysed by N-acetyl-alpha-D-muramate 1-phosphate uridylyltransferase: AYC65_18830.

UDP-Glc biosynthesis, Glc => UDP-Glc (module M00549, partly present)
(1) alpha-D-Glucose => alpha-D-Glucose 6-phosphate. ATP + alpha-D-Glucose <=> ADP + alpha-D-Glucose 6-phosphate (R01786, EC 2.7.1.2). Catalysed by glucokinase: AYC65_03150; glucokinase: AYC65_19090.
(2) alpha-D-Glucose 6-phosphate <=> D-Glucose 1-phosphate. D-Glucose 1-phosphate <=> alpha-D-Glucose 6-phosphate (R00959, EC 5.4.2.2). Catalysed by phosphoglucomutase: AYC65_04875.
(3) D-Glucose 1-phosphate <=> UDP-glucose. Reaction R00289. No gene is listed for this step.

Further reactions
UDP-glucose <=> UDP-alpha-D-galactose (R00291, EC 5.1.3.2). Catalysed by UDP-glucose 4-epimerase: AYC65_08260.
D-Glucosamine 6-phosphate => D-Fructose 6-phosphate. D-Glucosamine 6-phosphate + H2O <=> D-Fructose 6-phosphate + Ammonia (R00765, EC 3.5.99.6). Catalysed by glucosamine-6-phosphate deaminase: AYC65_17275.
Chitin => N-Acetyl-D-glucosamine. Chitin + H2O <=> N-Acetyl-D-glucosamine + Chitin (R01206, EC 3.2.1.14). Catalysed by chitinase: AYC65_10355; basic endochitinase B: AYC65_13665.
N-Acetyl-D-glucosamine => N-Acetyl-alpha-D-glucosamine 1-phosphate. N-Acetyl-D-glucosamine + ATP <=> N-Acetyl-alpha-D-glucosamine 1-phosphate + ADP (R08968, EC 2.7.1.162, 2.7.1.-). Catalysed by N-acetylmuramate 1-kinase: AYC65_18845.
Chitin => Chitobiose. Chitin + H2O <=> Chitobiose + Chitin (R02334, EC 3.2.1.14). Catalysed by chitinase: AYC65_10355; basic endochitinase B: AYC65_13665.
Chitobiose => N-Acetyl-D-glucosamine. Chitobiose + H2O <=> 2 N-Acetyl-D-glucosamine (R00022, EC 3.2.1.52). Catalysed by beta-N-acetylhexosaminidase: AYC65_20280; hexosaminidase: AYC65_05660, AYC65_10235, AYC65_09250, AYC65_11255, AYC65_15925.
alpha-D-Glucose 6-phosphate <=> beta-D-Fructose 6-phosphate (R02740, EC 5.3.1.9). Catalysed by glucose-6-phosphate isomerase: pgi (AYC65_18450).
alpha-D-Glucose 6-phosphate <=> D-Fructose 6-phosphate (R13199, EC 5.3.1.9). Catalysed by glucose-6-phosphate isomerase: pgi.
D-Glucose 1-phosphate <=> ADP-glucose. ATP + D-Glucose 1-phosphate <=> Diphosphate + ADP-glucose (R00948, EC 2.7.7.27). Catalysed by glucose-1-phosphate adenylyltransferase: glgC (AYC65_08500).
GDP-L-fucose <=> GDP-4-dehydro-6-deoxy-D-mannose. GDP-L-fucose + NADP+ <=> GDP-4-dehydro-6-deoxy-D-mannose + NADPH + H+ (R05692, EC 1.1.1.271). Catalysed by GDP-L-fucose synthase: AYC65_00810, AYC65_00635.
D-Fructose => D-Fructose 6-phosphate. ATP + D-Fructose <=> ADP + D-Fructose 6-phosphate (R00760, EC 2.7.1.4). Catalysed by fructokinase: AYC65_16260.

Other genes on the map
AYC65_08265: transcriptional regulator [K13017; EC 2.6.1.98]
AYC65_02415: Vi polysaccharide biosynthesis protein VipA/TviB [K02474; EC 1.1.1.136, 1.1.1.-]
AYC65_00640: GDP-mannose 4,6 dehydratase [K01711; EC 4.2.1.47]
AYC65_00805: GDP-mannose 4,6 dehydratase [K01711; EC 4.2.1.47]

Modules complete in this genome
UDP-Gal biosynthesis, Gal => UDP-Gal (M00554)
UDP-GlcA/GalA biosynthesis, UDP-Glc => UDP-GlcA => UDP-GalA (M00999)
GDP-Man biosynthesis, Fru-6P => GDP-Man (M01000)
